Fatty acid beta-oxidation in Marixanthomonas spongiae

Class: Lipid metabolism. Proteins placed by automatic annotation (unreviewed entries).

Member: 3-hydroxyacyl-CoA dehydrogenase (EC 1.1.1.35). Genes: DDV96_09240 (A0A2U0I0R0)
  a (3S)-3-hydroxyacyl-CoA + NAD(+) = a 3-oxoacyl-CoA + NADH + H(+) [RHEA:22432]
